Organism: Prunus mume
Source: PlantRegMap
Method: promoter scan with the factor's binding motif, no further support

Genes with the motif in their promoter (641):
CBF, ETR1, LOC103318532, LOC103318567, LOC103318576, LOC103318605, LOC103318622, LOC103318627, LOC103318631, LOC103318641, LOC103318740, LOC103318776, LOC103318812, LOC103318829, LOC103318928, LOC103319030, LOC103319038, LOC103319084, LOC103319095, LOC103319108, LOC103319109, LOC103319169, LOC103319187, LOC103319220, LOC103319275,
LOC103319288, LOC103319315, LOC103319340, LOC103319382, LOC103319456, LOC103319464, LOC103319483, LOC103319489, LOC103319541, LOC103319543, LOC103319546, LOC103319547, LOC103319563, LOC103319607, LOC103319627, LOC103319732, LOC103319775, LOC103319788, LOC103319860, LOC103319928, LOC103320003, LOC103320044, LOC103320062, LOC103320098, LOC103320116,
LOC103320158, LOC103320182, LOC103320185, LOC103320263, LOC103320285, LOC103320394, LOC103320424, LOC103320576, LOC103320616, LOC103320645, LOC103320664, LOC103320680, LOC103320714, LOC103320727, LOC103320734, LOC103320843, LOC103320868, LOC103320871, LOC103320887, LOC103320925, LOC103320969, LOC103321034, LOC103321063, LOC103321073, LOC103321094,
LOC103321230, LOC103321254, LOC103321343, LOC103321371, LOC103321418, LOC103321482, LOC103321529, LOC103321554, LOC103321610, LOC103321698, LOC103321699, LOC103321800, LOC103321815, LOC103321817, LOC103321887, LOC103321969, LOC103322091, LOC103322101, LOC103322156, LOC103322160, LOC103322203, LOC103322228, LOC103322234, LOC103322250, LOC103322317,
LOC103322356, LOC103322357, LOC103322382, LOC103322418, LOC103322425, LOC103322429, LOC103322441, LOC103322450, LOC103322451, LOC103322469, LOC103322474, LOC103322570, LOC103322573, LOC103322574, LOC103322580, LOC103322618, LOC103322680, LOC103322714, LOC103322781, LOC103322796, LOC103322805, LOC103322834, LOC103322986, LOC103323056, LOC103323133,
LOC103323160, LOC103323209, LOC103323228, LOC103323279, LOC103323337, LOC103323447, LOC103323470, LOC103323505, LOC103323542, LOC103323571, LOC103323621, LOC103323733, LOC103323805, LOC103323807, LOC103323823, LOC103323827, LOC103323872, LOC103323904, LOC103324012, LOC103324019, LOC103324050, LOC103324052, LOC103324086, LOC103324087, LOC103324131,
LOC103324154, LOC103324157, LOC103324221, LOC103324271, LOC103324390, LOC103324396, LOC103324484, LOC103324587, LOC103324590, LOC103324623, LOC103324696, LOC103324786, LOC103324789, LOC103324845, LOC103325008, LOC103325009, LOC103325020, LOC103325027, LOC103325102, LOC103325112, LOC103325123, LOC103325216, LOC103325237, LOC103325280, LOC103325316,
LOC103325368, LOC103325376, LOC103325402, LOC103325479, LOC103325502, LOC103325541, LOC103325545, LOC103325546, LOC103325609, LOC103325614, LOC103325685, LOC103325711, LOC103325719, LOC103325763, LOC103325766, LOC103325821, LOC103325871, LOC103325893, LOC103325926, LOC103325935, LOC103325963, LOC103325970, LOC103326113, LOC103326133, LOC103326202,
LOC103326258, LOC103326271, LOC103326279, LOC103326298, LOC103326359, LOC103326368, LOC103326381, LOC103326394, LOC103326418, LOC103326595, LOC103326606, LOC103326613, LOC103326618, LOC103326620, LOC103326681, LOC103326871, LOC103326897, LOC103326939, LOC103326961, LOC103326967, LOC103326974, LOC103326975, LOC103327032, LOC103327033, LOC103327038,
LOC103327196, LOC103327428, LOC103327447, LOC103327563, LOC103327606, LOC103327641, LOC103327687, LOC103327809, LOC103327812, LOC103327825, LOC103327832, LOC103327833, LOC103327837, LOC103327857, LOC103327899, LOC103327914, LOC103327946, LOC103327964, LOC103327970, LOC103327997, LOC103328014, LOC103328040, LOC103328047, LOC103328131, LOC103328138,
LOC103328150, LOC103328233, LOC103328238, LOC103328265, LOC103328317, LOC103328329, LOC103328343, LOC103328357, LOC103328413, LOC103328721, LOC103328880, LOC103328924, LOC103329255, LOC103329257, LOC103329263, LOC103329291, LOC103329346, LOC103329362, LOC103329376, LOC103329459, LOC103329461, LOC103329530, LOC103329562, LOC103329613, LOC103329650,
LOC103329817, LOC103329870, LOC103329920, LOC103329978, LOC103330025, LOC103330132, LOC103330139, LOC103330310, LOC103330411, LOC103330452, LOC103330458, LOC103330470, LOC103330519, LOC103330543, LOC103330572, LOC103330594, LOC103330622, LOC103330666, LOC103330673, LOC103330706, LOC103330792, LOC103330850, LOC103330867, LOC103330970, LOC103330975,
LOC103331011, LOC103331014, LOC103331024, LOC103331030, LOC103331087, LOC103331117, LOC103331126, LOC103331144, LOC103331197, LOC103331206, LOC103331238, LOC103331322, LOC103331347, LOC103331381, LOC103331392, LOC103331412, LOC103331427, LOC103331512, LOC103331575, LOC103331600, LOC103331603, LOC103331652, LOC103331681, LOC103331690, LOC103331704,
LOC103331793, LOC103331919, LOC103331959, LOC103332030, LOC103332109, LOC103332143, LOC103332178, LOC103332265, LOC103332319, LOC103332336, LOC103332346, LOC103332453, LOC103332547, LOC103332568, LOC103332596, LOC103332650, LOC103332663, LOC103332672, LOC103332738, LOC103332764, LOC103332780, LOC103332791, LOC103332895, LOC103332956, LOC103332963,
LOC103332966, LOC103333077, LOC103333139, LOC103333174, LOC103333175, LOC103333187, LOC103333274, LOC103333313, LOC103333334, LOC103333374, LOC103333389, LOC103333413, LOC103333419, LOC103333457, LOC103333458, LOC103333581, LOC103333645, LOC103333657, LOC103333684, LOC103333746, LOC103333786, LOC103333804, LOC103333839, LOC103333921, LOC103333925,
LOC103333957, LOC103334087, LOC103334088, LOC103334196, LOC103334197, LOC103334311, LOC103334379, LOC103334461, LOC103334466, LOC103334632, LOC103334677, LOC103334712, LOC103334726, LOC103334811, LOC103334839, LOC103334919, LOC103334928, LOC103334931, LOC103334987, LOC103335070, LOC103335086, LOC103335106, LOC103335108, LOC103335123, LOC103335154,
LOC103335161, LOC103335230, LOC103335321, LOC103335384, LOC103335500, LOC103335554, LOC103335613, LOC103335683, LOC103335685, LOC103335688, LOC103335689, LOC103335709, LOC103335749, LOC103335768, LOC103335770, LOC103335785, LOC103335801, LOC103335844, LOC103335861, LOC103335886, LOC103335898, LOC103335927, LOC103335935, LOC103336079, LOC103336130,
LOC103336274, LOC103336286, LOC103336307, LOC103336315, LOC103336330, LOC103336333, LOC103336403, LOC103336412, LOC103336430, LOC103336431, LOC103336446, LOC103336468, LOC103336509, LOC103336540, LOC103336572, LOC103336600, LOC103336611, LOC103336653, LOC103336658, LOC103336695, LOC103336783, LOC103336805, LOC103336808, LOC103336838, LOC103336849,
LOC103336894, LOC103336988, LOC103337009, LOC103337055, LOC103337069, LOC103337071, LOC103337132, LOC103337270, LOC103337274, LOC103337279, LOC103337282, LOC103337318, LOC103337324, LOC103337469, LOC103337527, LOC103337598, LOC103337600, LOC103337642, LOC103337657, LOC103337688, LOC103337751, LOC103337783, LOC103337810, LOC103337819, LOC103337936,
LOC103338061, LOC103338068, LOC103338110, LOC103338228, LOC103338297, LOC103338392, LOC103338398, LOC103338518, LOC103338610, LOC103338635, LOC103338691, LOC103338723, LOC103338765, LOC103338788, LOC103338874, LOC103338917, LOC103338958, LOC103338962, LOC103339044, LOC103339082, LOC103339110, LOC103339144, LOC103339191, LOC103339201, LOC103339217,
LOC103339231, LOC103339233, LOC103339251, LOC103339313, LOC103339387, LOC103339418, LOC103339436, LOC103339558, LOC103339678, LOC103339704, LOC103339718, LOC103339760, LOC103339906, LOC103339929, LOC103339933, LOC103339979, LOC103339981, LOC103339985, LOC103339995, LOC103340046, LOC103340058, LOC103340125, LOC103340167, LOC103340240, LOC103340310,
LOC103340340, LOC103340342, LOC103340348, LOC103340361, LOC103340404, LOC103340479, LOC103340480, LOC103340531, LOC103340537, LOC103340549, LOC103340565, LOC103340607, LOC103340716, LOC103340853, LOC103340875, LOC103340939, LOC103340966, LOC103340996, LOC103341011, LOC103341063, LOC103341090, LOC103341145, LOC103341176, LOC103341272, LOC103341277,
LOC103341413, LOC103341467, LOC103341500, LOC103341501, LOC103341529, LOC103341569, LOC103341579, LOC103341629, LOC103341841, LOC103341935, LOC103342010, LOC103342026, LOC103342037, LOC103342077, LOC103342105, LOC103342176, LOC103342233, LOC103342294, LOC103342296, LOC103342305, LOC103342410, LOC103342412, LOC103342478, LOC103342501, LOC103342516,
LOC103342552, LOC103342557, LOC103342610, LOC103342634, LOC103342649, LOC103342660, LOC103342711, LOC103342752, LOC103342800, LOC103342965, LOC103343062, LOC103343063, LOC103343151, LOC103343198, LOC103343202, LOC103343277, LOC103343348, LOC103343734, LOC103343744, LOC103343847, LOC103343909, LOC103344207, LOC103344258, LOC103344489, LOC103344531,
LOC103344561, LOC103344625, LOC103344628, LOC103344629, LOC103344708, LOC107880079, LOC107880131, LOC107880135, LOC107880144, LOC107880258, LOC107880418, LOC107880432, LOC107880669, LOC107880745, LOC107880752, LOC107880812, LOC107880892, LOC107880973, LOC107881002, LOC107881004, LOC107881196, LOC107881223, LOC107881352, LOC107881433, LOC107881608,
LOC107881690, LOC107881753, LOC107881863, LOC107881882, LOC107881895, LOC107881982, TRNAD-GUC, TRNAE-UUC, TRNAF-GAA, TRNAG-GCC, TRNAH-GUG, TRNAK-CUU, TRNAL-AAG, TRNAR-UCU, TRNAS-AGA, TRNAS-GCU

Regulon: LOC103337694 targets
Product: putative WRKY transcription factor 29
